One subsystem of 1987584.7 (emmamglass/ProbioticsAndWomensHealth), a genome-scale metabolic model of Shewanella carassii: 7 reactions and 15 genes.
The model file names no subsystems; reactions are grouped by the subsystem or pathway that their identifiers have in BiGG, VMH, KEGG or MetaCyc, so a group may be only a fragment of its pathway.
Identifiers like salg:BS332_21565 are KEGG genes, often of other species, which seem to stand in for this genome's matching genes.

- H2O + 3-phosphoadenylylsulfate => Phosphate + APS in the cytosol. 3'-Phospho-5'-Adenylyl Sulfate 3'-Phosphohydrolase (EC 3.1.3.7), encoded by salg:BS332_21565 or salg:BS332_06210.
- Methyl sulfide + mql7 + H2O <=> DMSO + Menaquinol in the cytosol. dimethyl sulfide:menaquinone oxidoreductase (EC 1.8.5.3), encoded by sja:SJ2017_0162 or lpil:LIP_0375 or dvm:DvMF_1612 or sja:SJ2017_0161 or slj:EGC82_20515 or son:SO_1430 or dsx:GD604_00785.
- HCN + H2S2O3 <=> Thiocyanate + H+ + Sulfite in the cytosol. thiosulfate:cyanide sulfurtranserase (EC 2.8.1.1), encoded by dms:E8L03_09940 or salg:BS332_07535 or salg:BS332_15775.
- H2O + Sulfite + 2 Cytochrome c3+ <=> Sulfate + 3 H+ + 2 Cytochrome c2+ in the cytosol. Sulfite:ferricytochrome-c oxidoreductase (EC 1.8.2.1), encoded by cup:BKK80_31025.
- Alkanesulfonate + O2 + FMNH2 <=> H2O + FMN + Sulfite + RCHO in the cytosol. alkanesulfonate, reduced-FMN:oxygen oxidoreductase (EC 1.14.14.5), encoded by ter:Tery_3252.
- 3-phosphoadenylylsulfate + trdrd <=> Adenosine 3-5-bisphosphate + H+ + Sulfite + trdox in the cytosol. Phosphoadenylyl-Sulfate Reductase (Thioredoxin) (EC 1.8.4.8), encoded by salg:BS332_11685.
- H2O + Homocysteine => NH3 + H+ + 2-Oxobutyrate + H2S in the cytosol. L-Homocysteine Hydrogen-Sulfide-Lyase (Deaminating; 2-Oxobutanoate-Forming) (EC 4.4.1.2), no gene assigned.

Subsystem: Sulfur metabolism